Organism: Enterococcus caccae ATCC BAA-1240. Proteins placed by automatic annotation (unreviewed entries).

Sub-pathway: 7,8-dihydroneopterin triphosphate from GTP
Step 1 of 1: GTP cyclohydrolase I (EC 3.5.4.16). Genes: folE (UC7_01279, R3WGL9)
  GTP + H2O = 7,8-dihydroneopterin 3'-triphosphate + formate + H(+) [RHEA:17473]

Pathway: 7,8-dihydroneopterin triphosphate biosynthesis (cofactor biosynthesis) in Enterococcus caccae ATCC BAA-1240.
